One subsystem of Path2Models BMID000000140520, a genome-scale metabolic model of Medicago truncatula: 75 reactions and 111 genes.
The model assigns no subsystems; reactions are grouped by the KEGG pathway of their KEGG reaction, so a group may be only a fragment of its pathway. Arrows are two-way because the pipeline did not curate directions.

1. ATP:pyruvate 2-O-phosphotransferase, EC 2.7.1.40
   pyruvate + ATP ⇌ H(+) + ADP + phosphoenolpyruvate  (intracellular)
   Genes: MTR_1g061630 or MTR_1g099360 or MTR_4g083330 or MTR_4g083340 or MTR_5g014140 or MTR_7g100760 or MTR_4g104030

2. GTP:pyruvate 2-O-phosphotransferase, EC 2.7.1.40
   H(+) + pyruvate + GTP ⇌ H(+) + GDP(2-) + phosphoenolpyruvate  (intracellular)
   Genes: MTR_1g061630 or MTR_1g099360 or MTR_4g083330 or MTR_4g083340 or MTR_5g014140 or MTR_7g100760 or MTR_4g104030

3. 2'-Deoxyguanosine 5'-diphosphate:oxidized-thioredoxin 2'-oxidoreductase, EC 1.17.4.1
   thioredoxin + GDP(2-) ⇌ thioredoxin disulfide + H2O + dGDP  (intracellular)
   Genes: MTR_8g092510

4. ATP:dGMP phosphotransferase, EC 2.7.4.12, 2.7.4.8
   dGDP + ADP ⇌ ATP + dGMP(2-)  (intracellular)
   Genes: MTR_7g092020

5. 2'-Deoxyguanosine 5'-monophosphate phosphohydrolase, EC 3.1.3.2, 3.1.3.31, 3.1.3.5, 3.1.3.6, 3.6.1.11
   H2O + dGMP(2-) ⇌ 2'-deoxyguanosine + phosphate  (intracellular)
   Genes: MTR_070s0018 or MTR_1g090380 or MTR_1g104500 or MTR_2g099720 or MTR_5g006290

6. ATP:deoxyguanosine 5'-phosphotransferase, EC 2.7.1.113, 2.7.1.74
   H(+) + dGMP(2-) + ADP ⇌ ATP + 2'-deoxyguanosine  (intracellular)
   Genes: MTR_070s0018 or MTR_1g090380 or MTR_1g104500 or MTR_2g099720 or MTR_5g006290

7. 2'-Deoxyguanosine 5'-triphosphate diphosphohydrolase, EC 3.5.4.25, 3.6.1.-, 3.6.1.19, 3.6.1.23, 3.6.1.55, 3.6.1.56
   H2O + dGTP(3-) ⇌ H(+) + diphosphate(3-) + dGMP(2-)  (intracellular)
   Genes: MTR_134s0027

8. 5-phosphoribosylamine:diphosphate phospho-alpha-D-ribosyltransferase (glutamate-amidating), EC 2.4.2.14
   H2O + L-glutamine zwitterion + 5-phosphoribosyl diphosphate ⇌ diphosphate(3-) + 5-phosphonato-D-ribosylaminium(1-) + L-glutamate  (intracellular)
   Genes: MTR_4g072110

9. 5'-Phosphoribosylformylglycinamide:L-glutamine amido-ligase (ADP-forming), EC 6.3.5.3
   H2O + ATP + L-glutamine zwitterion + N(2)-formyl-N(1)-(5-phospho-D-ribosyl)glycinamide(2-) ⇌ H(+) + 2-(Formamido)-N1-(5-prime-phosphoribosyl)acetamidine + ADP + L-glutamate + phosphate  (intracellular)
   Genes: MTR_3g085010

10. 2-(Formamido)-N1-(5-phosphoribosyl)acetamidine cyclo-ligase (ADP-forming), EC 6.3.3.1
   H(+) + ATP + 2-(Formamido)-N1-(5-prime-phosphoribosyl)acetamidine ⇌ H(+) + 5-amino-1-(5-phosphonato-D-ribosyl)imidazol-3-ium + ADP + phosphate  (intracellular)
   Genes: MTR_8g093860

11. 1-(5-phospho-D-ribosyl)-5-amino-4-imidazolecarboxylate carboxy-lyase, EC 4.1.1.21
   2 H(+) + 5-amino-1-(5-phosphonato-D-ribosyl)imidazole-4-carboxylate ⇌ CO(2) + 5-amino-1-(5-phosphonato-D-ribosyl)imidazol-3-ium  (intracellular)
   Genes: MTR_1g080500

12. allantoate amidinohydrolase (decarboxylating), EC 3.5.3.9
   2 H(+) + H2O + allantoate ⇌ CO(2) + NH4(+) + (S)-2-ureidoglycine  (intracellular)
   Genes: MTR_2g035370

13. Urea amidohydrolase, EC 3.5.1.5
   2 H(+) + urea + H2O ⇌ CO(2) + 2 NH4(+)  (intracellular)
   Genes: MTR_3g085640

14. 2-oxo-4-hydroxy-4-carboxy-5-ureidoimidazoline decarboxylase, EC 4.1.1.-, 4.1.1.n1
   H(+) + 5-hydroxy-2-oxo-4-ureido-2,5-dihydro-1H-imidazole-5-carboxylate ⇌ CO(2) + Allantoin  (intracellular)
   Genes: MTR_043s0007

15. AMP aminohydrolase, EC 3.5.4.17, 3.5.4.6
   H(+) + AMP + H2O ⇌ IMP(2-) + NH4(+)  (intracellular)
   Genes: MTR_4g016980

16. IMP:L-aspartate ligase (GDP-forming), EC 6.3.4.4
   H(+) + IMP(2-) + L-aspartate(1-) + GTP ⇌ 2 H(+) + GDP(2-) + N(6)-(1,2-dicarboxylatoethyl)-AMP(4-) + phosphate  (intracellular)
   Genes: MTR_7g092260

17. N6-(1,2-dicarboxyethyl)AMP AMP-lyase (fumarate-forming), EC 4.3.2.2
   AMP + fumarate(2-) ⇌ N(6)-(1,2-dicarboxylatoethyl)-AMP(4-)  (intracellular)
   Genes: MTR_7g092860

18. GDP phosphohydrolase, EC 3.6.1.42, 3.6.1.5, 3.6.1.6
   H2O + GDP(2-) ⇌ H(+) + GMP(3-) + phosphate  (intracellular)
   Genes: MTR_5g040710 or MTR_7g085090

19. Guanosine 5'-monophosphate phosphohydrolase, EC 3.1.3.1, 3.1.3.2, 3.1.3.25, 3.1.3.31, 3.1.3.5, 3.1.3.6, 3.6.1.11
   guanosine + phosphate ⇌ GMP(3-) + H2O  (intracellular)
   Genes: MTR_070s0018 or MTR_1g090380 or MTR_1g104500 or MTR_2g099720 or MTR_5g006290

20. ATP:GMP phosphotransferase, EC 2.7.4.8
   H(+) + GMP(3-) + ATP ⇌ GDP(2-) + ADP  (intracellular)
   Genes: MTR_7g092020

21. polyribonucleotide:phosphate guanylyltransferase, EC 2.7.7.8
   A 3'-phosphopolynucleotide + phosphate ⇌ GDP(2-) + A 3'-phosphopolynucleotide  (intracellular)
   Genes: MTR_6g005460 or MTR_7g086640

22. polyribonucleotide:phosphate adenylyltransferase, EC 2.7.7.8
   A 3'-phosphopolynucleotide + phosphate ⇌ A 3'-phosphopolynucleotide + ADP  (intracellular)
   Genes: MTR_6g005460 or MTR_7g086640

23. ATP:polynucleotide adenylyltransferase, EC 2.7.7.19, 2.7.7.48, 2.7.7.6
   ATP + A 3'-phosphopolynucleotide ⇌ diphosphate(3-) + A 3'-phosphopolynucleotide  (intracellular)
   Genes: MTR_036s0066 or MTR_1g023500 or MTR_1g031730 or MTR_1g080300 or MTR_1g101100 or MTR_2g027530 or MTR_2g034520 or MTR_2g037460 or MTR_2g037880 or MTR_2g063190 or MTR_3g023230 or MTR_3g060690 or MTR_3g062770 or MTR_3g062790 or MTR_3g102420 or MTR_4g034840 or MTR_4g035060 or MTR_4g051120 or MTR_4g061800 or MTR_4g084150 or MTR_4g086290 or MTR_4g096810 or MTR_4g124030 or MTR_4g133090 or MTR_5g005470 or MTR_5g019810 or MTR_5g023020 or MTR_5g030180 or MTR_5g034050 or MTR_7g020830 or MTR_7g069560 or MTR_7g090220 or MTR_7g092450 or MTR_7g104810 or MTR_7g116700 or MTR_7g116750 or MTR_8g011890 or MTR_8g023480 or MTR_8g072680 or rpoA [MetrCp027] or rpoC2 [MetrCp056] or rpoC1 [MetrCp057] or rpoB [MetrCp058]

24. GTP:RNA guanylyltransferase (DNA-directed), EC 2.7.7.48, 2.7.7.6
   A 3'-phosphopolynucleotide + GTP ⇌ diphosphate(3-) + A 3'-phosphopolynucleotide  (intracellular)
   Genes: MTR_036s0066 or MTR_1g023500 or MTR_1g031730 or MTR_1g080300 or MTR_1g101100 or MTR_2g027530 or MTR_2g034520 or MTR_2g037460 or MTR_2g037880 or MTR_2g063190 or MTR_3g023230 or MTR_3g060690 or MTR_3g062770 or MTR_3g062790 or MTR_3g102420 or MTR_4g034840 or MTR_4g035060 or MTR_4g051120 or MTR_4g061800 or MTR_4g084150 or MTR_4g086290 or MTR_4g096810 or MTR_4g124030 or MTR_4g133090 or MTR_5g005470 or MTR_5g019810 or MTR_5g023020 or MTR_5g030180 or MTR_5g034050 or MTR_7g020830 or MTR_7g069560 or MTR_7g090220 or MTR_7g092450 or MTR_7g104810 or MTR_7g116700 or MTR_7g116750 or MTR_8g011890 or MTR_8g023480 or MTR_8g072680 or rpoA [MetrCp027] or rpoC2 [MetrCp056] or rpoC1 [MetrCp057] or rpoB [MetrCp058]

25. Deoxyadenosine 5'-triphosphate:DNA deoxynucleotidyltransferase (DNA-directed), EC 2.7.7.7
   diphosphate(3-) + DNA ⇌ dATP + DNA  (intracellular)
   Genes: MTR_114s0017 or MTR_116s0014 or MTR_119s0011 or MTR_119s0014 or MTR_2g075820 or MTR_3g050110 or MTR_3g050140 or MTR_3g062490 or MTR_3g085750 or MTR_3g096560 or MTR_4g054980 or MTR_5g017060 or MTR_5g017070 or MTR_5g092100 or MTR_7g093210 or MTR_8g097160 or MTR_7g113380

26. ATP:dADP phosphotransferase, EC 2.7.4.6
   ATP + dADP ⇌ dATP + ADP  (intracellular)
   Genes: MTR_4g104030 or MTR_1g061630 or MTR_1g099360 or MTR_4g083330 or MTR_4g083340 or MTR_5g014140 or MTR_7g100760

27. dATP:pyruvate 2-O-phosphotransferase, EC 2.7.1.40
   pyruvate + dATP ⇌ H(+) + dADP + phosphoenolpyruvate  (intracellular)
   Genes: MTR_1g061630 or MTR_1g099360 or MTR_4g083330 or MTR_4g083340 or MTR_5g014140 or MTR_7g100760 or MTR_4g104030

28. 2'-Deoxyadenosine 5'-diphosphate:oxidized-thioredoxin 2'-oxidoreductase, EC 1.17.4.1
   thioredoxin + ADP ⇌ thioredoxin disulfide + H2O + dADP  (intracellular)
   Genes: MTR_8g092510

29. ATP:dAMP phosphotransferase, EC 2.7.4.11, 2.7.4.3
   dADP + ADP ⇌ ATP + dAMP  (intracellular)
   Genes: MTR_4g035170 or MTR_4g103800 or MTR_7g100530

30. 2'-Deoxyadenosine 5'-monophosphate phosphohydrolase, EC 3.1.3.5
   H2O + dAMP ⇌ 2'-deoxyadenosine + phosphate  (intracellular)
   Genes: MTR_070s0018 or MTR_1g090380 or MTR_1g104500 or MTR_2g099720 or MTR_5g006290

31. Deoxyadenosine aminohydrolase, EC 3.5.4.17, 3.5.4.4
   H(+) + H2O + 2'-deoxyadenosine ⇌ NH4(+) + 2'-deoxyinosine  (intracellular)
   Genes: MTR_4g131840

32. Adenosine aminohydrolase, EC 3.5.4.4
   H(+) + H2O + adenosine ⇌ NH4(+) + inosine  (intracellular)
   Genes: MTR_4g131840

33. Inosine 5'-monophosphate phosphohydrolase, EC 3.1.3.1, 3.1.3.31, 3.1.3.5
   inosine + phosphate ⇌ IMP(2-) + H2O  (intracellular)
   Genes: MTR_070s0018 or MTR_1g090380 or MTR_1g104500 or MTR_2g099720 or MTR_5g006290

34. IDP phosphohydrolase, EC 3.1.3.2, 3.1.3.31, 3.6.1.15, 3.6.1.42, 3.6.1.5, 3.6.1.6, 3.6.1.9, 3.6.4.9
   H2O + IDP ⇌ H(+) + IMP(2-) + phosphate  (intracellular)
   Genes: MTR_5g040710 or MTR_7g085090

35. IMP:NAD+ oxidoreductase, EC 1.1.1.205
   H(+) + NADH(2-) + 5'-xanthylate(2-) ⇌ IMP(2-) + H2O + NAD(+)  (intracellular)
   Genes: MTR_7g085560

36. Inosine 5'-triphosphate pyrophosphohydrolase, EC 3.6.1.-, 3.6.1.19, 3.6.1.8
   H2O + ITP(3-) ⇌ H(+) + diphosphate(3-) + IMP(2-)  (intracellular)
   Genes: MTR_134s0027

37. IMP 1,2-hydrolase (decyclizing), EC 2.1.2.3, 3.5.4.10
   IMP(2-) + H2O ⇌ 5-formamido-1-(5-phospho-D-ribosyl)imidazole-4-carboxamide(2-)  (intracellular)
   Genes: MTR_3g013710

38. 10-Formyltetrahydrofolate:5'-phosphoribosyl-5-amino-4-imidazolecarboxamide formyltransferase, EC 2.1.2.3
   10-formyltetrahydrofolate(2-) + 5-amino-1-(5-phospho-D-ribosyl)imidazole-4-carboxamide(2-) ⇌ 5-formamido-1-(5-phospho-D-ribosyl)imidazole-4-carboxamide(2-) + (6S)-5,6,7,8-tetrahydrofolate  (intracellular)
   Genes: MTR_3g013710 or MTR_1g007170 or MTR_1g116140

39. 5-formaminoimidazole-4-carboxamide-1-beta-D-ribofuranosyl 5'-monophosphate synthetase, EC 6.3.4.-
   ATP + 5-amino-1-(5-phospho-D-ribosyl)imidazole-4-carboxamide(2-) + formate ⇌ 5-formamido-1-(5-phospho-D-ribosyl)imidazole-4-carboxamide(2-) + ADP + phosphate  (intracellular)
   Genes: MTR_3g013710

40. 10-Formyltetrahydrofolate:5'-phosphoribosylglycinamide formyltransferase, EC 2.1.2.2
   H(+) + N(2)-formyl-N(1)-(5-phospho-D-ribosyl)glycinamide(2-) + (6S)-5,6,7,8-tetrahydrofolate ⇌ 10-formyltetrahydrofolate(2-) + N(1)-(5-phospho-D-ribosyl)glycinamide(1-)  (intracellular)
   Genes: MTR_1g007170 or MTR_1g116140 or MTR_3g013710

41. 5-Phospho-D-ribosylamine:glycine ligase (ADP-forming), EC 6.3.4.13
   H(+) + N(1)-(5-phospho-D-ribosyl)glycinamide(1-) + ADP + phosphate ⇌ glycine + ATP + 5-phosphonato-D-ribosylaminium(1-)  (intracellular)
   Genes: MTR_5g025310

42. AMP:diphosphate phospho-D-ribosyltransferase, EC 2.4.2.7, 2.4.2.8
   adenine + 5-phosphoribosyl diphosphate ⇌ diphosphate(3-) + AMP  (intracellular)
   Genes: MTR_3g106780 or MTR_5g012210

43. Deoxyguanosine 5'-triphosphate:DNA deoxynucleotidyltransferase (DNA-directed), EC 2.7.7.7
   diphosphate(3-) + DNA ⇌ dGTP(3-) + DNA  (intracellular)
   Genes: MTR_114s0017 or MTR_116s0014 or MTR_119s0011 or MTR_119s0014 or MTR_2g075820 or MTR_3g050110 or MTR_3g050140 or MTR_3g062490 or MTR_3g085750 or MTR_3g096560 or MTR_4g054980 or MTR_5g017060 or MTR_5g017070 or MTR_5g092100 or MTR_7g093210 or MTR_8g097160 or MTR_7g113380

44. ATP:dGDP phosphotransferase, EC 2.7.4.6
   H(+) + ATP + dGDP ⇌ dGTP(3-) + ADP  (intracellular)
   Genes: MTR_4g104030 or MTR_1g061630 or MTR_1g099360 or MTR_4g083330 or MTR_4g083340 or MTR_5g014140 or MTR_7g100760

45. dGTP:pyruvate 2-O-phosphotransferase, EC 2.7.1.40
   pyruvate + dGTP(3-) ⇌ H(+) + dGDP + phosphoenolpyruvate  (intracellular)
   Genes: MTR_1g061630 or MTR_1g099360 or MTR_4g083330 or MTR_4g083340 or MTR_5g014140 or MTR_7g100760 or MTR_4g104030

46. ATP:sulfate adenylyltransferase, EC 2.7.7.4
   H(+) + ATP + sulfate ⇌ diphosphate(3-) + adenosine 5'-phosphosulfate  (intracellular)
   Genes: MTR_016s1023

47. ATP:adenylylsulfate 3'-phosphotransferase, EC 2.7.1.25
   H(+) + 3'-phosphoadenosine-5'-phosphosulfate + ADP ⇌ adenosine 5'-phosphosulfate + ATP  (intracellular)
   Genes: MTR_016s1023 or MTR_4g097010 or MTR_2g012510

48. GTP diphosphohydrolase (diphosphate-forming), EC 3.5.4.25, 3.6.1.19, 3.6.1.55, 3.6.1.8, 3.6.1.9
   H2O + GTP ⇌ H(+) + diphosphate(3-) + GMP(3-)  (intracellular)
   Genes: MTR_134s0027

49. GMP:diphosphate 5-phospho-alpha-D-ribosyltransferase, EC 2.4.2.22, 2.4.2.7, 2.4.2.8
   guanine + 5-phosphoribosyl diphosphate ⇌ diphosphate(3-) + GMP(3-)  (intracellular)
   Genes: MTR_3g106780 or MTR_5g012210

50. XTP pyrophosphohydrolase, EC 3.6.1.-, 3.6.1.19
   H(+) + diphosphate(3-) + 5'-xanthylate(2-) ⇌ XTP(3-) + H2O  (intracellular)
   Genes: MTR_134s0027

51. 2'-Deoxyinosine-5'-triphosphate pyrophosphohydrolase, EC 3.6.1.-, 3.6.1.19
   dITP + H2O ⇌ H(+) + diphosphate(3-) + dIMP  (intracellular)
   Genes: MTR_134s0027

52. 1-(5'-Phosphoribosyl)-5-amino-4-imidazolecarboxamide:pyrophosphate phosphoribosyltransferase, EC 2.4.2.7
   5-phosphoribosyl diphosphate + 5-amino-4-imidazolecarboxyamide ⇌ diphosphate(3-) + 5-amino-1-(5-phospho-D-ribosyl)imidazole-4-carboxamide(2-)  (intracellular)
   Genes: MTR_3g106780 or MTR_5g012210

53. 1-(5'-Phosphoribosyl)-5-amino-4-(N-succinocarboxamide)-imidazole AMP-lyase, EC 4.3.2.2
   (2S)-2-[5-amino-1-(5-O-phosphonato-beta-D-ribosyl)imidazole-4-carboxamido]succinate ⇌ 5-amino-1-(5-phospho-D-ribosyl)imidazole-4-carboxamide(2-) + fumarate(2-)  (intracellular)
   Genes: MTR_7g092860

54. hypoxanthine:NAD+ oxidoreductase, EC 1.1.1.204, 1.17.1.4
   H2O + hypoxanthine + NAD(+) ⇌ H(+) + NADH(2-) + 9H-xanthine  (intracellular)
   Genes: MTR_2g098030

55. xanthine:NAD+ oxidoreductase, EC 1.1.1.204, 1.17.1.4
   H(+) + NADH(2-) + 7,9-dihydro-1H-purine-2,6,8(3H)-trione ⇌ 9H-xanthine + H2O + NAD(+)  (intracellular)
   Genes: MTR_2g098030

56. Xanthine:oxygen oxidoreductase, EC 1.17.3.2
   hydrogen peroxide + 7,9-dihydro-1H-purine-2,6,8(3H)-trione ⇌ 9H-xanthine + H2O + dioxygen  (intracellular)
   Genes: MTR_2g098030

57. Hypoxanthine:oxygen oxidoreductase, EC 1.17.1.4, 1.17.3.2, 1.2.3.11
   H2O + hypoxanthine + dioxygen ⇌ 9H-xanthine + hydrogen peroxide  (intracellular)
   Genes: MTR_2g098030

58. ATP:deoxyadenosine 5'-phosphotransferase, EC 2.7.1.74, 2.7.1.76
   H(+) + dAMP + ADP ⇌ ATP + 2'-deoxyadenosine  (intracellular)
   Genes: MTR_070s0018 or MTR_1g090380 or MTR_1g104500 or MTR_2g099720 or MTR_5g006290

59. GTP phosphohydrolase, EC 3.6.1.15, 3.6.1.3, 3.6.1.5, 3.6.5.-, 3.6.5.1, 3.6.5.2, 3.6.5.3, 3.6.5.4, 3.6.5.5, 3.6.5.6, 3.6.5.n1
   H(+) + H2O + GTP ⇌ H(+) + GDP(2-) + phosphate  (intracellular)
   Genes: MTR_5g040710 or MTR_7g085090

60. ATP:GDP phosphotransferase, EC 2.7.4.6, 2.7.4.8
   H(+) + GTP + ADP ⇌ ATP + GDP(2-)  (intracellular)
   Genes: MTR_4g104030 or MTR_1g061630 or MTR_1g099360 or MTR_4g083330 or MTR_4g083340 or MTR_5g014140 or MTR_7g100760

61. ATP:D-ribose-5-phosphate diphosphotransferase, EC 2.7.6.1
   H(+) + AMP + 5-phosphoribosyl diphosphate ⇌ ATP + D-ribose 5-phosphate  (intracellular)
   Genes: MTR_4g098820

62. D-Ribose 1,5-phosphomutase, EC 5.4.2.2, 5.4.2.7
   alpha-D-ribose 1-phosphate(2-) ⇌ D-ribose 5-phosphate  (intracellular)
   Genes: MTR_1g102010 or MTR_8g104540

63. ADP-ribose ribophosphohydrolase, EC 3.6.1.-, 3.6.1.13, 3.6.1.21, 3.6.1.53
   H2O + ADP-D-ribose ⇌ 2 H(+) + AMP + D-ribose 5-phosphate  (intracellular)
   Genes: MTR_3g076590

64. 1-(5-Phosphoribosyl)-5-amino-4-carboxyimidazole:L-aspartate ligase (ADP-forming), EC 6.3.2.6
   H(+) + (2S)-2-[5-amino-1-(5-O-phosphonato-beta-D-ribosyl)imidazole-4-carboxamido]succinate + ADP + phosphate ⇌ ATP + L-aspartate(1-) + 5-amino-1-(5-phosphonato-D-ribosyl)imidazole-4-carboxylate  (intracellular)
   Genes: MTR_5g065270

65. ATP phosphohydrolase, EC 3.6.3.6
   H2O + ATP ⇌ H(+) + ADP + phosphate  (intracellular)
   Genes: MTR_5g040710 or MTR_7g085090 or MTR_5g024200

66. ATP:ADP phosphatransferase, EC 2.4.2.12, 2.7.4.6, 3.6.4.10
   ATP + ADP ⇌ ATP + ADP  (intracellular)
   Genes: MTR_4g104030 or MTR_1g061630 or MTR_1g099360 or MTR_4g083330 or MTR_4g083340 or MTR_5g014140 or MTR_7g100760

67. ADP phosphohydrolase, EC 3.1.3.1, 3.1.3.10, 3.1.3.2, 3.1.3.26, 3.1.3.31, 3.1.3.49, 3.1.3.8, 3.1.4.1, 3.1.4.16, 3.1.4.37, 3.6.1.1, 3.6.1.15, 3.6.1.18, 3.6.1.22, 3.6.1.42, 3.6.1.5, 3.6.1.53, 3.6.1.6, 3.6.1.9, 3.6.3.32, 3.6.4.2, 3.6.4.9
   H2O + ADP ⇌ H(+) + AMP + phosphate  (intracellular)
   Genes: MTR_5g040710 or MTR_7g085090

68. ATP:AMP phosphotransferase, EC 2.7.4.3
   AMP + ATP ⇌ 2 ADP  (intracellular)
   Genes: MTR_4g035170 or MTR_4g103800 or MTR_7g100530

69. ATP:adenosine 5'-phosphotransferase, EC 2.7.1.20, 2.7.1.74
   H(+) + AMP + ADP ⇌ adenosine + ATP  (intracellular)
   Genes: MTR_1g064060 or MTR_070s0018 or MTR_1g090380 or MTR_1g104500 or MTR_2g099720 or MTR_5g006290

70. Adenosine 5'-monophosphate phosphohydrolase, EC 3.1.3.1, 3.1.3.2, 3.1.3.31, 3.1.3.5, 3.1.3.6, 3.6.1.11, 3.6.1.5, 3.6.1.9
   adenosine + phosphate ⇌ AMP + H2O  (intracellular)
   Genes: MTR_070s0018 or MTR_1g090380 or MTR_1g104500 or MTR_2g099720 or MTR_5g006290 or MTR_1g064060

71. Xanthosine 5'-phosphate phosphohydrolase, EC 3.1.3.5
   H2O + 5'-xanthylate(2-) ⇌ xanthosine + phosphate  (intracellular)
   Genes: MTR_070s0018 or MTR_1g090380 or MTR_1g104500 or MTR_2g099720 or MTR_5g006290

72. 5-hydroxyisourate amidohydrolase, EC 3.5.2.17
   H(+) + 5-hydroxy-2-oxo-4-ureido-2,5-dihydro-1H-imidazole-5-carboxylate ⇌ 5-hydroxyisouric acid + H2O  (intracellular)
   Genes: MTR_043s0007

73. ATP:dIDP phosphotransferase, EC 2.7.4.6
   dIDP + ATP ⇌ dITP + ADP  (intracellular)
   Genes: MTR_4g104030

74. ATP:IDP phosphotransferase, EC 2.7.4.6
   H(+) + ATP + IDP ⇌ ITP(3-) + ADP  (intracellular)
   Genes: MTR_4g104030

75. ITP phosphohydrolase, EC 3.1.3.2, 3.6.1.15, 3.6.1.28, 3.6.1.3, 3.6.1.5, 3.6.1.6, 3.6.1.9, 3.6.4.1, 3.6.4.13, 3.6.4.2, 3.6.4.8, 3.6.4.9, 3.6.5.3, 3.6.5.6
   H2O + ITP(3-) ⇌ H(+) + phosphate + IDP  (intracellular)
   Genes: MTR_5g040710 or MTR_7g085090

Subsystem: Purine metabolism